Sulfate assimilation in Acanthamoeba castellanii str. Neff

Class: Sulfur metabolism. Proteins placed by automatic annotation (unreviewed entries).

Member: adenylyl-sulfate kinase (EC 2.7.1.25). Genes: ACA1_383580 (L8GUZ7)
  adenosine 5'-phosphosulfate + ATP = 3'-phosphoadenylyl sulfate + ADP + H(+) [RHEA:24152]
